Alpha-ribazole biosynthesis in Kribbella jejuensis

Class: Nucleoside biosynthesis. Proteins placed by automatic annotation (unreviewed entries).

Sub-pathway: alpha-ribazole from 5,6-dimethylbenzimidazole
Step 1 of 2: nicotinate-nucleotide--dimethylbenzimidazole phosphoribosyltransferase (EC 2.4.2.21). Genes: cobT (FB475_6559, A0A542DUW5)
  5,6-dimethylbenzimidazole + nicotinate beta-D-ribonucleotide = alpha-ribazole 5'-phosphate + nicotinate + H(+) [RHEA:11196]
